Fatty acid degradation - Fructilactobacillus hinvesii
KEGG pathway fhin00071
Organism: Fructilactobacillus hinvesii (Prokaryotes > Bacteria > Bacilli > Fructilactobacillus)
The steps and any description are KEGG's general ones. This genome's genes are matched to them by orthology.
Class: Metabolism > Lipid metabolism

Reactions:
3-Oxohexanoyl-CoA <=> Butanoyl-CoA + Acetyl-CoA. Acetyl-CoA + Butanoyl-CoA <=> CoA + 3-Oxohexanoyl-CoA (R01177, EC 2.3.1.9). Catalysed by acetyl-CoA C-acetyltransferase: M3M39_01645.
Acetoacetyl-CoA <=> Acetyl-CoA. 2 Acetyl-CoA <=> CoA + Acetoacetyl-CoA (R00238, EC 2.3.1.9). Catalysed by acetyl-CoA C-acetyltransferase: M3M39_01645.
Primary alcohol <=> Aldehyde. Primary alcohol + NAD+ <=> Aldehyde + NADH + H+ (R00623, EC 1.1.1.1). Catalysed by acetaldehyde dehydrogenase / alcohol dehydrogenase: adhE (M3M39_00255); alcohol dehydrogenase, propanol-preferring: adhP (M3M39_00260).
